Organism: Leptosomus discolor. Proteins placed by automatic annotation (unreviewed entries).

Sub-pathway: acetoacetate from (S)-3-hydroxy-3-methylglutaryl-CoA
Step 1 of 1: hydroxymethylglutaryl-CoA lyase (EC 4.1.3.4). Genes: N330_05584 (A0A091Q7A1)
  (3S)-3-hydroxy-3-methylglutaryl-CoA = acetoacetate + acetyl-CoA [RHEA:24404]

Pathway: (S)-3-hydroxy-3-methylglutaryl-CoA degradation (metabolic intermediate metabolism) in Leptosomus discolor.
